Organism: Pseudomonas cavernicola. Proteins placed by automatic annotation (unreviewed entries).

Sub-pathway: D-glycero-alpha-D-manno-heptose 7-phosphate and D-glycero-beta-D-manno-heptose 7-phosphate from sedoheptulose 7-phosphate
Step 1 of 1: D-sedoheptulose-7-phosphate isomerase (EC 5.3.1.28). Genes: gmhA (D3879_00605, A0A418XHC0)
  2 D-sedoheptulose 7-phosphate = D-glycero-alpha-D-manno-heptose 7-phosphate + D-glycero-beta-D-manno-heptose 7-phosphate [RHEA:27489]

Pathway: D-glycero-D-manno-heptose 7-phosphate biosynthesis (carbohydrate biosynthesis) in Pseudomonas cavernicola.
